Organism: Micromonas pusilla CCMP1545
Source: MpusillaCyc enzyme list, placed on PMN pathways by enzyme name (computationally predicted pathway/genome database)

Reaction steps:
1. a [glycerolipid]-palmitate + dioxygen + 2 reduced ferredoxin [iron-sulfur] cluster + 2 H+ => a [glycerolipid]-(7Z)-hexadecenoate + 2 H2O + 2 oxidized ferredoxin [iron-sulfur] cluster (EC 1.14.19.42)
   enzyme: palmitoyl-lipid 7-desaturase, encoded by E_GW1.16.44.1
2. a [glycerolipid]-(7Z)-hexadecenoate + 2 reduced ferredoxin [iron-sulfur] cluster + dioxygen + 2 H+ => a [glycerolipid]-(7Z,10Z)-hexadecadienoate + 2 oxidized ferredoxin [iron-sulfur] cluster + 2 H2O (EC 1.14.19.23)
   no enzyme is linked to this step in the database
3. a [glycerolipid]-(7Z,10Z)-hexadecadienoate + dioxygen + 2 reduced ferredoxin [iron-sulfur] cluster + 2 H+ => a [glycerolipid]-(7Z,10Z,13Z)-hexadecatrienoate + 2 H2O + 2 oxidized ferredoxin [iron-sulfur] cluster (EC 1.14.19.35)
   no enzyme is linked to this step in the database

Genes (1): E_GW1.16.44.1

The pathway described above is: (7Z,10Z,13Z)-hexadecatrienoate biosynthesis

Identifier: PWY-7590
Pathway class: Polyunsaturated Fatty Acid Biosynthesis
Evidence in the reference record: computational

Summary (from the reference record of this pathway):
Plants that accumulate (7Z,10Z,13Z)-hexadeca-7,10,13-trienoate are termed 16:3 plants and include Brassica napus (rape), Spinacia oleracea (spinach), and Arabidopsis thaliana. In these plants, (7Z,10Z,13Z)-hexadeca-7,10,13-trienoate is the second-most-abundant fatty acid after α-linolenate, and can comprise up to 30% of the total fatty acid [PMID 3741384]. This polyunsaturated fatty acid is confined to the sn-2 position of monogalactosyldiacylglycerol (MGDG) and is a functional component of thylakoid membranes. (7Z,10Z,13Z)-Hexadecatrienoate is produced from palmitate which is incorporated into the lipid in a three-step desaturation pathway. The three desaturation reactions are catalyzed sequentially by ADS3, FAD6 [PMID 15377388], and FAD7 [PMID 8226956] or FAD8 [PMID 12232435].
